Path2Models BMID000000142730: Citrate cycle (TCA cycle)
Organism: Synergistetes bacterium SGP1
18 reactions and 16 genes.
The model assigns no subsystems; reactions are grouped by the KEGG pathway of their KEGG reaction, so a group may be only a fragment of its pathway. Arrows are two-way because the pipeline did not curate directions.

- H2O + fumarate(2-) <-> (S)-malate in the intracellular. (S)-malate hydro-lyase (fumarate-forming) (EC 4.2.1.2), encoded by SY1_19230.
- H2O + cis-aconitate(3-) <-> isocitrate(3-) in the intracellular. isocitrate hydro-lyase (cis-aconitate-forming) (EC 4.2.1.3), encoded by SY1_02700.
- H2O + cis-aconitate(3-) <-> citrate in the intracellular. citrate hydro-lyase (cis-aconitate-forming) (EC 4.2.1.3, 4.2.1.4), encoded by SY1_02700.
- H2O + acetyl-CoA(4-) + oxaloacetate <-> H(+) + CoA + citrate in the intracellular. acetyl-CoA:oxaloacetate C-acetyltransferase (thioester-hydrolysing) (EC 2.3.3.1, 2.3.3.3, 4.1.3.7), encoded by SY1_17630 or SY1_17640 or SY1_17650.
- CoA + citrate + ATP <-> acetyl-CoA(4-) + oxaloacetate + ADP + phosphate in the intracellular. acetyl-CoA:oxaloacetate C-acetyltransferase [(pro-S)-carboxymethyl-forming, ADP-phosphorylating] (EC 2.3.3.8, 4.1.3.6), encoded by SY1_17630 or SY1_17640 or SY1_17650.
- H(+) + CO(2) + reduced ferredoxin + acetyl-CoA(4-) <-> CoA + oxidized ferredoxin + pyruvate in the intracellular. pyruvate:ferredoxin 2-oxidoreductase (CoA-acetylating) (EC 1.2.7.-, 1.2.7.1), encoded by SY1_22540 or SY1_12610.
- 2 H(+) + CO(2) + 2 reduced ferredoxin + succinyl-CoA(5-) <-> CoA + 2 oxidized ferredoxin + 2-oxoglutarate in the intracellular. 2-oxoglutarate:ferredoxin oxidoreductase (decarboxylating) (EC 1.2.7.3), encoded by SY1_13290 or SY1_13300 or SY1_19360 or SY1_19370 or SY1_19380 or SY1_19390 or SY1_22540.
- 2 H(+) + 2-oxoglutarate + Thiamine diphosphate <-> CO(2) + 3-Carboxy-1-hydroxypropyl-ThPP in the intracellular. R00621 (EC 1.2.4.2), encoded by SY1_13290 or SY1_13300 or SY1_19360 or SY1_19370 or SY1_19380 or SY1_19390 or SY1_22540.
- [Dihydrolipoyllysine-residue succinyltransferase] S-succinyldihydrolipoyllysine + Thiamine diphosphate <-> 3-Carboxy-1-hydroxypropyl-ThPP + Enzyme N6-(lipoyl)lysine in the intracellular. R03316 (EC 1.2.4.2), encoded by SY1_13290 or SY1_13300 or SY1_19360 or SY1_19370 or SY1_19380 or SY1_19390 or SY1_22540.
- H(+) + NADH(2-) + Enzyme N6-(lipoyl)lysine <-> dihydrolipoylprotein + NAD(+) in the intracellular. enzyme N6-(dihydrolipoyl)lysine:NAD+ oxidoreductase (EC 1.8.1.4), encoded by SY1_22540 or SY1_13290 or SY1_13300 or SY1_19360 or SY1_19370 or SY1_19380 or SY1_19390.
- dihydrolipoylprotein + succinyl-CoA(5-) <-> CoA + [Dihydrolipoyllysine-residue succinyltransferase] S-succinyldihydrolipoyllysine in the intracellular. succinyl-CoA:enzyme N6-(dihydrolipoyl)lysine S-succinyltransferase (EC 2.3.1.61), encoded by SY1_13290 or SY1_13300 or SY1_19360 or SY1_19370 or SY1_19380 or SY1_19390 or SY1_22540.
- dihydrolipoylprotein + acetyl-CoA(4-) <-> CoA + [Dihydrolipoyllysine-residue acetyltransferase] S-acetyldihydrolipoyllysine in the intracellular. acetyl-CoA:enzyme N6-(dihydrolipoyl)lysine S-acetyltransferase (EC 2.3.1.12), encoded by SY1_22540.
- H(+) + [Dihydrolipoyllysine-residue acetyltransferase] S-acetyldihydrolipoyllysine + Thiamine diphosphate <-> 2-Hydroxyethyl-ThPP + Enzyme N6-(lipoyl)lysine in the intracellular. R03270 (EC 1.2.4.1), encoded by SY1_22540.
- H(+) + H(+) + pyruvate + Thiamine diphosphate <-> CO(2) + 2-Hydroxyethyl-ThPP in the intracellular. pyruvate:thiamin diphosphate acetaldehydetransferase (decarboxylating) (EC 1.2.4.1, 2.2.1.6, 4.1.1.1), encoded by SY1_22540.
- CO(2) + ADP + phosphoenolpyruvate <-> ATP + oxaloacetate in the intracellular. ATP:oxaloacetate carboxy-lyase (transphosphorylating;phosphoenolpyruvate-forming) (EC 4.1.1.49), encoded by SY1_02050.
- H(+) + oxaloacetate + GTP <-> CO(2) + GDP(2-) + phosphoenolpyruvate in the intracellular. GTP:oxaloacetate carboxy-lyase (adding GTP;phosphoenolpyruvate-forming) (EC 4.1.1.32), encoded by SY1_02050.
- H(+) + CO(2) + phosphoenolpyruvate + IDP <-> ITP(3-) + oxaloacetate in the intracellular. ITP:oxaloacetate carboxy-lyase (adding ITP; phosphoenolpyruvate-forming) (EC 4.1.1.32, 4.1.1.49), encoded by SY1_02050.
- pyruvate + ATP + bicarbonate <-> H(+) + oxaloacetate + ADP + phosphate in the intracellular. Pyruvate:carbon-dioxide ligase (ADP-forming) (EC 6.4.1.1), encoded by SY1_14950 or SY1_21260.